Organism: Nitrococcus mobilis Nb-231. Proteins placed by automatic annotation (unreviewed entries).

Sub-pathway: (R)-pantoate from 3-methyl-2-oxobutanoate
Step 1 of 2: 3-methyl-2-oxobutanoate hydroxymethyltransferase (EC 2.1.2.11). Genes: panB (NB231_15423, A4BLN5)
  (6R)-5,10-methylene-5,6,7,8-tetrahydrofolate + 3-methyl-2-oxobutanoate + H2O = 2-dehydropantoate + (6S)-5,6,7,8-tetrahydrofolate [RHEA:11824]
Step 2 of 2: 2-dehydropantoate 2-reductase (EC 1.1.1.169). Genes: NB231_07487 (A4BT92)
  (R)-pantoate + NADP(+) = 2-dehydropantoate + NADPH + H(+) [RHEA:16233]

Sub-pathway: beta-alanine from L-aspartate
Step 1 of 1: aspartate 1-decarboxylase (EC 4.1.1.11). Genes: panD (NB231_15433, A4BLN7)
  L-aspartate + H(+) = beta-alanine + CO2 [RHEA:19497]

Sub-pathway: (R)-pantothenate from (R)-pantoate and beta-alanine
Step 1 of 1: pantoate--beta-alanine ligase (AMP-forming) (EC 6.3.2.1). Genes: panC (NB231_15428, A4BLN6)
  (R)-pantoate + beta-alanine + ATP = (R)-pantothenate + AMP + diphosphate + H(+) [RHEA:10912]

Pathway: (R)-pantothenate biosynthesis (cofactor biosynthesis) in Nitrococcus mobilis Nb-231.
